Methylamine degradation in Niveispirillum lacus

Class: One-carbon metabolism. Proteins placed by automatic annotation (unreviewed entries).

Sub-pathway: formaldehyde from methylamine
Step 1 of 1: methylamine dehydrogenase (amicyanin) (EC 1.4.9.1). Genes: CHU95_02565 (A0A255Z6K8)
  2 oxidized [amicyanin] + methylamine + H2O = 2 reduced [amicyanin] + formaldehyde + NH4(+) + 2 H(+) [RHEA:30207]

Not placed at a step:
Other members. Genes: CHU95_02555 (A0A255Z851)
